One subsystem of Path2Models BMID000000141074, a genome-scale metabolic model of Ornithorhynchus anatinus: 12 reactions and 5 genes.
The model assigns no subsystems; reactions are grouped by the KEGG pathway of their KEGG reaction, so a group may be only a fragment of its pathway. Arrows are two-way because the pipeline did not curate directions.

- H2O + pyridoxamine 5'-phosphate(1-) + dioxygen <=> NH4(+) + pyridoxal 5'-phosphate + hydrogen peroxide in the intracellular. Pyridoxamine-5'-phosphate:oxygen oxidoreductase (deaminating) (EC 1.4.3.5), encoded by PNPO.
- H2O + dioxygen + pyridoxaminium(1+) <=> NH4(+) + hydrogen peroxide + pyridoxal in the intracellular. Pyridoxamine:oxygen oxidoreductase (deaminating) (EC 1.4.3.5), encoded by PNPO.
- pyridoxal + phosphate <=> pyridoxal 5'-phosphate + H2O in the intracellular. pyridoxal-5'-phosphate phosphohydrolase (EC 3.1.3.74), encoded by 100083502 or PDXP or PDXK.
- H(+) + pyridoxal 5'-phosphate + ADP <=> ATP + pyridoxal in the intracellular. ATP:pyridoxal 5'-phosphotransferase (EC 2.7.1.35), encoded by PDXK or 100083502 or PDXP.
- dioxygen + pyridoxine <=> hydrogen peroxide + pyridoxal in the intracellular. Pyridoxine:oxygen oxidoreductase (deaminating) (EC 1.1.3.12, 1.4.3.5), encoded by PNPO.
- H(+) + pyridoxal + NADPH <=> pyridoxine + NADP(+) in the intracellular. Pyridoxine:NADP+ 4-oxidoreductase (EC 1.1.1.65), encoded by PNPO.
- H2O + pyridoxine 5'-phosphate(2-) <=> pyridoxine + phosphate in the intracellular. pyridoxine-5'-phosphate phosphohydrolase (EC 3.1.3.74), encoded by 100083502 or PDXP or PDXK.
- H(+) + pyridoxine 5'-phosphate(2-) + ADP <=> ATP + pyridoxine in the intracellular. ATP:pyridoxine 5'-phosphotransferase (EC 2.7.1.-, 2.7.1.35), encoded by PDXK or 100083502 or PDXP.
- dioxygen + pyridoxine 5'-phosphate(2-) <=> pyridoxal 5'-phosphate + hydrogen peroxide in the intracellular. Pyridoxine 5-phosphate:oxygen oxidoreductase (EC 1.4.3.5), encoded by PNPO.
- H2O + pyridoxamine 5'-phosphate(1-) <=> pyridoxaminium(1+) + phosphate in the intracellular. pyridoxamine-5'-phosphate phosphohydrolase (EC 3.1.3.74), encoded by 100083502 or PDXP or PDXK.
- H(+) + pyridoxamine 5'-phosphate(1-) + ADP <=> ATP + pyridoxaminium(1+) in the intracellular. ATP:pyridoxal 5'-phosphotransferase (EC 2.7.1.35), encoded by PDXK or 100083502 or PDXP.
- 2-oxoglutarate + 4-(phosphonooxy)-L-threonine <=> (R)-3-hydroxy-2-oxo-4-(phosphonatoooxy)butanoate + L-glutamate in the intracellular. O-Phospho-4-hydroxy-L-threonine:2-oxoglutarate aminotransferase (EC 2.6.1.52), encoded by PSAT1.

Genes: PNPO, 100083502, PDXP, PDXK, PSAT1

Subsystem: Vitamin B6 metabolism